A KEGG organism pathway
Organism: Helicoverpa armigera (cotton bollworm) (Eukaryotes > Animals > Insects > Lepidoptera)
Projected from a reference pathway through KEGG orthologs, so not all of it need apply to this organism.

## Reaction sequence 1 (genes listed for only part of it)
(1) L-Tyrosine <=> 3-(4-Hydroxyphenyl)pyruvate. L-Tyrosine + 2-Oxoglutarate <=> 3-(4-Hydroxyphenyl)pyruvate + L-Glutamate (R00734, EC 2.6.1.1, 2.6.1.5). Catalysed by tyrosine aminotransferase: 110376953, 110376955; aspartate aminotransferase, cytoplasmic: Got1 (110383373); aspartate aminotransferase, mitochondrial: Got2 (110373125).
(2) 3-(4-Hydroxyphenyl)pyruvate => Homogentisate. Reaction R02521. No gene is listed for this step.
(3) Homogentisate => 4-Maleylacetoacetate. Homogentisate + Oxygen <=> 4-Maleylacetoacetate (R02519, EC 1.13.11.5). Catalysed by homogentisate 1,2-dioxygenase: hgo (110377714).
(4) 4-Maleylacetoacetate <=> 4-Fumarylacetoacetate (R03181, EC 5.2.1.2). Catalysed by maleylacetoacetate isomerase: GSTz1 (110381023).
(5) 4-Fumarylacetoacetate => Acetoacetate + Fumarate. Acetoacetate + Fumarate <=> 4-Fumarylacetoacetate + H2O (R01364, EC 3.7.1.2). Catalysed by fumarylacetoacetase: Faa (110383444).

## Reaction sequence 2 (genes listed for only part of it)
(1) L-Tyrosine => 3,4-Dihydroxy-L-phenylalanine. L-Tyrosine + Oxygen <=> 3,4-Dihydroxy-L-phenylalanine + H2O (R00731, EC 1.14.18.1). Catalysed by tyrosinase: PPO1 (110378698). Alternatively: Tetrahydrobiopterin + L-Tyrosine + Oxygen <=> 3,4-Dihydroxy-L-phenylalanine + Dihydrobiopterin + H2O (R01815, EC 1.14.16.2). Catalysed by tyrosine 3-monooxygenase: ple (110377808).
(2) 3,4-Dihydroxy-L-phenylalanine => Dopamine. Reaction R02080. No gene is listed for this step.
(3) Dopamine => L-Noradrenaline. Dopamine + 2 Ascorbate + Oxygen <=> L-Noradrenaline + 2 Monodehydroascorbate + H2O (R02535, EC 1.14.17.1). Catalysed by dopamine beta-monooxygenase: 110383622.
(4) L-Noradrenaline => L-Adrenaline. Reaction R02533. No gene is listed for this step.

## Further reactions
L-Dopachrome <=> 5,6-Dihydroxyindole-2-carboxylate (R03673, EC 5.3.3.12). Catalysed by dopachrome tautomerase: Y-fb (110383035).
5,6-Dihydroxyindole => Indole-5,6-quinone. 2 5,6-Dihydroxyindole + Oxygen <=> 2 Indole-5,6-quinone + 2 H2O (R04884, EC 1.14.18.1). Catalysed by tyrosinase: PPO1.
L-Tyrosine => Dopaquinone. 3,4-Dihydroxy-L-phenylalanine + L-Tyrosine + Oxygen <=> Dopaquinone + 3,4-Dihydroxy-L-phenylalanine + H2O (R02078, EC 1.14.18.1). Catalysed by tyrosinase: PPO1.
3-(4-Hydroxyphenyl)pyruvate <=> 2-Hydroxy-3-(4-hydroxyphenyl)propenoate (R03342, EC 5.3.2.1). Catalysed by phenylpyruvate tautomerase: Mif (110373655).
3,4-Dihydroxyphenylethyleneglycol <=> 3,4-Dihydroxymandelaldehyde. 3,4-Dihydroxyphenylethyleneglycol + NAD+ <=> 3,4-Dihydroxymandelaldehyde + NADH + H+ (R04880, EC 1.1.1.1). Catalysed by S-(hydroxymethyl)glutathione dehydrogenase / alcohol dehydrogenase: Fdh (110375565).

## Other genes on the map
Tdc2 (110375714): tyrosine decarboxylase [K22329; EC 4.1.1.25]

Name of this pathway: Tyrosine metabolism - Helicoverpa armigera (cotton bollworm)
KEGG pathway haw00350
Class: Metabolism > Amino acid metabolism
